# Novobiocin biosynthesis - Ectopseudomonas composti ODT-54
KEGG pathway ecop00401
Organism: Ectopseudomonas composti ODT-54
Derived from the reference map by orthology, which does not show that the pathway is active here.
Only part of this genome's gene assignments is listed here.
Class: Metabolism > Biosynthesis of other secondary metabolites

## Reactions
L-Tyrosine <=> 3-(4-Hydroxyphenyl)pyruvate. L-Tyrosine + 2-Oxoglutarate <=> 3-(4-Hydroxyphenyl)pyruvate + L-Glutamate (R00734, EC 2.6.1.9). Catalysed by histidinol-phosphate aminotransferase: hisC (L0Y47_04940), hisC (L0Y47_10090).
